Pyrimidine biosynthesis in Aristaeella lactis WTE2008

Genome GCF_018118585.1 (Clostridia); 8 of 10 orthologous groups present.

- PyrB, Asparta (COG0540; Hte carbamoyltransferase, catalytic subunit): JYE50_RS11775 (WP_084097459.1, 326 aa)
- AllB, Dihydroorotase (COG0044; EC 3.5.2.3): JYE50_RS11805 (WP_084097468.1, 393 aa)
  (S)-dihydroorotate + H2O = N-carbamoyl-L-aspartate + H(+)
- PyrD, Dihydroorotate dehydrogenase (COG0167; EC 1.3.5.2): JYE50_RS11790 (WP_084097462.1, 302 aa), JYE50_RS14475 (WP_084095692.1, 500 aa)
  (S)-dihydroorotate + a quinone = orotate + a quinol
- PyrE, Orotate phosphoribosyltransferase (COG0461; EC 2.4.2.10): JYE50_RS01960 (WP_084093975.1, 223 aa), JYE50_RS11780 (WP_283399261.1, 215 aa), JYE50_RS15150 (WP_084095817.1, 213 aa)
  orotidine 5'-phosphate + diphosphate = orotate + 5-phospho-alpha-D-ribose 1-diphosphate
- PyrF, Orotidine-5'-phosphate decarboxylase (COG0284; EC 4.1.1.23): JYE50_RS11785 (WP_084097461.1, 232 aa)
  orotidine 5'-phosphate + H(+) = UMP + CO2
- Adk, Adenylate kinase (COG0563; EC 2.7.4.3): JYE50_RS08355 (WP_084095090.1, 209 aa)
  AMP + ATP = 2 ADP
- PyrH, Uridylate kinase (COG0528; EC 2.7.4.22): JYE50_RS15215 (WP_084095829.1, 236 aa)
  UMP + ATP = UDP + ADP
- PyrG, CTP synthase (UTP-ammonia lyase) (COG0504; EC 6.3.4.2): JYE50_RS14865 (WP_084095765.1, 534 aa)
  UTP + L-glutamine + ATP + H2O = CTP + L-glutamate + ADP + phosphate + 2 H(+)
Not found in this genome: PyrC (COG0418), Ndk (COG0105)
